Pathway: Integrated stress response (ISR) signaling pathway - Candidatus Chlamydia sanziniae
KEGG pathway csaz04156
Organism: Candidatus Chlamydia sanziniae (Prokaryotes > Bacteria > Chlamydiota > Chlamydia)
Derived from the reference map by orthology, which does not show that the pathway is active here.
Class: Cellular Processes > Cell growth and death

## Genes
* Cs308_0125: molecular chaperone DnaK [K04043]
* Cs308_0743: chaperonin GroEL [K04077; EC 5.6.1.7]
